A KEGG organism pathway
Organism: Glycine soja (wild soybean) (Eukaryotes > Plants > Eudicots > Pea family)
Projected from a reference pathway through KEGG orthologs, so not all of it need apply to this organism.

## Genes
  114376160: heat shock 70 kDa protein-like [K03283]
  114380397: heat shock cognate 70 kDa protein 2 [K03283]
  114395247: heat shock cognate 70 kDa protein 2-like isoform X1 [K03283]
  114395249: probable mediator of RNA polymerase II transcription subunit 37c [K03283]
  114390504: SNW/SKI-interacting protein A-like [K06063]
  114407749: SNW/SKI-interacting protein A-like [K06063]
  114374203: peptidyl-prolyl cis-trans isomerase CYP22-like [K09567; EC 5.2.1.8]
  114387256: uncharacterized protein LOC114387256 isoform X1 [K09567; EC 5.2.1.8]
  114425657: peptidyl-prolyl cis-trans isomerase CYP22-like [K09567; EC 5.2.1.8]
  114372542: pre-mRNA-processing factor 19-like [K10599; EC 2.3.2.27]
  114403271: pre-mRNA-processing factor 19-like [K10599; EC 2.3.2.27]
  114385008: small nuclear ribonucleoprotein-associated protein B-like [K11086]
  114402079: small nuclear ribonucleoprotein-associated protein B-like [K11086]
  114385527: small nuclear ribonucleoprotein SmD1a-like [K11087]
  114394790: small nuclear ribonucleoprotein SmD1b [K11087]
  114398325: small nuclear ribonucleoprotein SmD1a [K11087]
  114406843: small nuclear ribonucleoprotein SmD1a [K11087]
  114413182: small nuclear ribonucleoprotein SmD3b-like [K11088]
  114422944: small nuclear ribonucleoprotein SmD3b-like [K11088]
  114370022: small nuclear ribonucleoprotein Sm D2-like [K11096]
  114403832: small nuclear ribonucleoprotein Sm D2-like [K11096]
  114413680: small nuclear ribonucleoprotein Sm D2-like [K11096]
  114381150: small nuclear ribonucleoprotein E-like [K11097]
  114392512: small nuclear ribonucleoprotein E-like [K11097]
  114410057: small nuclear ribonucleoprotein E-like [K11097]
  114415821: small nuclear ribonucleoprotein E-like [K11097]
  114393816: probable small nuclear ribonucleoprotein F [K11098]
  114402337: probable small nuclear ribonucleoprotein F [K11098]
  114374829: probable small nuclear ribonucleoprotein G [K11099]
  114399041: probable small nuclear ribonucleoprotein G isoform X1 [K11099]
  114407219: probable small nuclear ribonucleoprotein G [K11099]
  114399025: sm-like protein LSM2 [K12621]
  114406837: sm-like protein LSM2 [K12621]
  114384350: sm-like protein LSM3A [K12622]
  114389287: sm-like protein LSM3A [K12622]
  114369857: probable U6 snRNA-associated Sm-like protein LSm4 [K12623]
  114399904: sm-like protein LSM4 [K12623]
  114407367: sm-like protein LSM4 [K12623]
  114412654: sm-like protein LSM5 [K12624]
  114421467: sm-like protein LSM5 isoform X1 [K12624]
  114395187: sm-like protein LSM6A [K12625]
  114425243: sm-like protein LSM6A [K12625]
  114380041: sm-like protein LSM7 [K12626]
  114389848: U6 snRNA-associated Sm-like protein LSm7 [K12626]
  114412848: sm-like protein LSM7 [K12626]
  114422934: sm-like protein LSM7 [K12626]
  114388400: sm-like protein LSM8 [K12627]
  114422125: sm-like protein LSM8 [K12627]
  114399154: peptidyl-prolyl cis-trans isomerase CYP18-2-like [K12733; EC 5.2.1.8]
  114407231: peptidyl-prolyl cis-trans isomerase CYP18-2 [K12733; EC 5.2.1.8]
  114374462: heterogeneous nuclear ribonucleoprotein 1-like [K12741]
  114379782: UBP1-associated protein 2C-like [K12741]
  114381899: heterogeneous nuclear ribonucleoprotein A3 homolog 1 [K12741]
  114384998: UBP1-associated protein 2B-like [K12741]
  114389386: UBP1-associated protein 2C-like [K12741]
  114390840: glycine-rich RNA-binding protein 3, mitochondrial isoform X1 [K12741]
  114393841: glycine-rich RNA-binding protein blt801-like [K12741]
  114396070: glycine-rich RNA-binding protein 4, mitochondrial-like [K12741]
  114400216: UBP1-associated protein 2A-like [K12741]
  114400291: heterogeneous nuclear ribonucleoprotein A3-like [K12741]
  114400515: heterogeneous nuclear ribonucleoprotein 1-like [K12741]
  114400756: UBP1-associated protein 2B-like [K12741]
  114400789: UBP1-associated protein 2C-like [K12741]
  114406566: UBP1-associated protein 2A-like [K12741]
  114406768: UBP1-associated protein 2C-like [K12741]
  114411802: glycine-rich RNA-binding protein blt801-like [K12741]
  114416623: glycine-rich cell wall structural protein 1.8-like isoform X1 [K12741]
  114416795: UBP1-associated protein 2C-like [K12741]
  114419619: UBP1-associated protein 2C-like [K12741]
  114422704: glycine-rich RNA-binding protein 4, mitochondrial-like isoform X1 [K12741]
  114374356: DEAD-box ATP-dependent RNA helicase 42-like [K12811; EC 5.6.2.7]
  114425908: DEAD-box ATP-dependent RNA helicase 42-like [K12811; EC 5.6.2.7]
  114408972: DEAD-box ATP-dependent RNA helicase 56-like [K12812; EC 5.6.2.7]
  114414990: DEAD-box ATP-dependent RNA helicase 56 [K12812; EC 5.6.2.7]
  114418110: DEAD-box ATP-dependent RNA helicase 56-like [K12812; EC 5.6.2.7]
  114422449: DEAD-box ATP-dependent RNA helicase 56-like [K12812; EC 5.6.2.7]
  114410681: pre-mRNA-splicing factor ATP-dependent RNA helicase DEAH1-like [K12813; EC 5.6.2.6]
  114416606: pre-mRNA-splicing factor ATP-dependent RNA helicase DEAH1-like isoform X1 [K12813; EC 5.6.2.6]
  114376979: pre-mRNA-splicing factor ATP-dependent RNA helicase DEAH7-like isoform X1 [K12815; EC 5.6.2.6]
  114386433: pre-mRNA-splicing factor ATP-dependent RNA helicase DEAH7-like [K12815; EC 5.6.2.6]
  114403230: pre-mRNA-processing factor 17-like isoform X1 [K12816]
  114381258: ATP-dependent RNA helicase DEAH12, chloroplastic-like [K12818; EC 5.6.2.6]
  114385395: probable pre-mRNA-splicing factor ATP-dependent RNA helicase DEAH5 isoform X1 [K12818; EC 5.6.2.6]
  114387488: pre-mRNA-splicing factor ATP-dependent RNA helicase DEAH10-like isoform X1 [K12818; EC 5.6.2.6]
  114394102: probable pre-mRNA-splicing factor ATP-dependent RNA helicase DEAH5 [K12818; EC 5.6.2.6]
  114396725: probable pre-mRNA-splicing factor ATP-dependent RNA helicase DEAH5 [K12818; EC 5.6.2.6]
  114397525: ATP-dependent RNA helicase DEAH12, chloroplastic-like [K12818; EC 5.6.2.6]
  114412143: pre-mRNA-splicing factor ATP-dependent RNA helicase DEAH10-like isoform X1 [K12818; EC 5.6.2.6]
  114412816: probable pre-mRNA-splicing factor ATP-dependent RNA helicase DEAH4 isoform X1 [K12818; EC 5.6.2.6]
  114378246: probable pre-mRNA-splicing factor ATP-dependent RNA helicase DEAH2 isoform X1 [K12820; EC 5.6.2.6]
  114399527: probable pre-mRNA-splicing factor ATP-dependent RNA helicase DEAH2 isoform X1 [K12820; EC 5.6.2.6]
  114407444: probable pre-mRNA-splicing factor ATP-dependent RNA helicase DEAH2 [K12820; EC 5.6.2.6]
  114367247: DEAD-box ATP-dependent RNA helicase 14-like [K12823; EC 5.6.2.7]
  114376760: DEAD-box ATP-dependent RNA helicase 20-like [K12823; EC 5.6.2.7]
  114388728: DEAD-box ATP-dependent RNA helicase 40-like [K12823; EC 5.6.2.7]
  114393325: DEAD-box ATP-dependent RNA helicase 30-like [K12823; EC 5.6.2.7]
  114397551: DEAD-box ATP-dependent RNA helicase 20-like isoform X1 [K12823; EC 5.6.2.7]
  114397915: DEAD-box ATP-dependent RNA helicase 46-like isoform X1 [K12823; EC 5.6.2.7]
  114411667: DEAD-box ATP-dependent RNA helicase 46-like isoform X1 [K12823; EC 5.6.2.7]
  114411993: DEAD-box ATP-dependent RNA helicase 30-like [K12823; EC 5.6.2.7]
  114417942: DEAD-box ATP-dependent RNA helicase 20-like isoform X1 [K12823; EC 5.6.2.7]
  114422306: DEAD-box ATP-dependent RNA helicase 20-like [K12823; EC 5.6.2.7]
  114376192: splicing factor 3B subunit 1-like [K12828]
  114387961: splicing factor 3B subunit 1-like [K12828]
  114369826: spliceosome-associated protein 130 A [K12830]
  114399751: spliceosome-associated protein 130 A-like isoform X1 [K12830]
  114403382: spliceosome-associated protein 130 A-like [K12830]
  114407307: splicing factor 3B subunit 3-like isoform X1 [K12830]
  114399709: DEAD-box ATP-dependent RNA helicase 24-like [K12835; EC 5.6.2.7]
  114407437: DEAD-box ATP-dependent RNA helicase 24-like [K12835; EC 5.6.2.7]
  114366835: protein RDM16-like isoform X1 [K12843]
  114373564: protein RDM16-like isoform X1 [K12843]
  114400324: U4/U6 small nuclear ribonucleoprotein Prp31 homolog [K12844]
  114392703: NHP2-like protein 1 [K12845]
  114423966: U4/U6.U5 small nuclear ribonucleoprotein 27 kDa protein-like [K12846]
  114371277: U4/U6.U5 tri-snRNP-associated protein 2-like isoform X1 [K12847]
  114388582: DExH-box ATP-dependent RNA helicase DExH12-like [K12854; EC 5.6.2.6]
  114377461: pre-mRNA-processing-splicing factor 8A [K12856]
  114390737: Prp8 binding protein [K12857]
  114392054: DEAD-box ATP-dependent RNA helicase 21-like [K12858; EC 5.6.2.7]
  114420248: DEAD-box ATP-dependent RNA helicase 21-like [K12858; EC 5.6.2.7]
  114373692: thioredoxin-like protein YLS8 isoform X1 [K12859]
  114425372: thioredoxin-like protein YLS8 [K12859]
  114396448: beta-catenin-like protein 1 [K12864]
  114391409: polyglutamine-binding protein 1 [K12865]
  114374862: pre-mRNA-splicing factor SYF1-like [K12867]
  114387634: pre-mRNA-splicing factor SYF1-like [K12867]
  114376375: crooked neck-like protein 1 [K12869]
  114425322: crooked neck-like protein 1 [K12869]
  114403362: zinc finger CCCH domain-containing protein 40-like [K12872]
  114418922: protein BUD31 homolog 2-like [K12873]
  114382681: apoptotic chromatin condensation inducer in the nucleus-like isoform X1 [K12875]
  114397730: apoptotic chromatin condensation inducer in the nucleus-like [K12875]
  114373282: RNA-binding protein Y14-like [K12876]
  114377433: RNA-binding protein Y14-like [K12876]
  114425643: RNA-binding protein Y14-like [K12876]
  114386553: protein mago nashi homolog 2-like [K12877]
  114406496: protein mago nashi homolog [K12877]
  114418780: protein mago nashi homolog [K12877]
  114409476: THO complex subunit 1 [K12878]
  114413686: THO complex subunit 2-like isoform X1 [K12879]
  114421238: THO complex subunit 2-like isoform X1 [K12879]
  114396798: THO complex subunit 3-like [K12880]
  114423590: THO complex subunit 3 [K12880]
  114368491: THO complex subunit 4A-like [K12881]
  114376061: THO complex subunit 4A-like [K12881]
  114377648: THO complex subunit 4A-like [K12881]
  114380373: THO complex subunit 4A-like [K12881]
  114382087: THO complex subunit 4D-like [K12881]
  114385300: THO complex subunit 4B-like isoform X1 [K12881]
  114395541: THO complex subunit 4D-like [K12881]
  114390309: nuclear cap-binding protein subunit 1-like [K12882]
  114400354: nuclear cap-binding protein subunit 1-like [K12882]
  114374773: nuclear cap-binding protein subunit 2-like [K12883]
  114379214: nuclear cap-binding protein subunit 2-like [K12883]
  114407033: serine/arginine-rich splicing factor RS2Z32-like isoform X1 [K12896]
  114369237: serine/arginine-rich splicing factor SR45a-like [K12897]
  114367890: eukaryotic initiation factor 4A-3-like [K13025; EC 5.6.2.7]
  114388065: eukaryotic initiation factor 4A-3 [K13025; EC 5.6.2.7]
  114379924: splicing factor-like protein 1 [K13095]
  114374593: RNA-binding protein FUS [K13098]
  114384713: RNA-binding protein FUS [K13098]
  114395481: RNA-binding protein FUS [K13098]
  114396870: RNA-binding protein FUS [K13098]
  114403681: protein MOS2-like [K13101]
  114418439: pre-mRNA-splicing factor CWC26 [K13106]
  114368079: FHA domain-containing protein DDL-like isoform X1 [K13108]
  114385315: THO complex subunit 5B-like isoform X1 [K13174]
  114393934: THO complex subunit 5B-like [K13174]
  114408707: THO complex subunit 5A-like isoform X1 [K13174]
  114414724: THO complex subunit 5A-like isoform X1 [K13174]
  114373550: THO complex subunit 7A-like [K13176]
  114388695: THO complex subunit 7A-like [K13176]
  114394330: U1 spliceosomal RNA [K14276]
  114400953: U1 spliceosomal RNA [K14276]
  114424860: U1 spliceosomal RNA [K14276]
  114397791: U2 spliceosomal RNA [K14277]
  114382904: U5 spliceosomal RNA [K14279]
  114391293: U5 spliceosomal RNA [K14279]
  114400962: U5 spliceosomal RNA [K14279]
  114424847: U5 spliceosomal RNA [K14279]
  114424848: U5 spliceosomal RNA [K14279]
  114424851: U5 spliceosomal RNA [K14279]
  114387013: splicing factor YJU2-like [K28527]

This pathway is Spliceosome - Glycine soja (wild soybean).
KEGG pathway gsj03040
Class: Genetic Information Processing > Transcription
